# Achromobacter denitrificans FDAARGOS_787

Carbohydrate-active enzymes of this genome, by CAZy family (locus or protein name [GenBank protein]).
Taxonomy ID: 32002
Lineage: cellular organisms; Bacteria; Pseudomonadati; Pseudomonadota; Betaproteobacteria; Burkholderiales; Alcaligenaceae; Achromobacter
Glycoside Hydrolases (GH) in 27 proteins; GlycosylTransferases (GT) in 44 proteins; Carbohydrate Esterases (CE) in 4 proteins; Carbohydrate-Binding Modules (CBM) in 7 proteins

GH3 (1): FOC81_07275 (NagZ) [QKQ46500.1]
GH13 (3): FOC81_12835 [QKQ47529.1]; FOC81_12830 (TreS) [QKQ47528.1]; FOC81_12810 (TreY) [QKQ47524.1]
GH15 (1): FOC81_11605 [QKQ47304.1]
GH19 (1): FOC81_17905 [QKQ48466.1]
GH23 (6): FOC81_03530 [QKQ45815.1]; FOC81_18015 [QKQ48486.1]; FOC81_12985 [QKQ47555.1]; FOC81_25320 [QKQ49841.1]; FOC81_29500 [QKQ50629.1]; FOC81_02845 [QKQ45698.1]
GH23+CBM50+CBM50 (1): FOC81_24620 [QKQ49709.1]
GH31 (1): FOC81_24030 [QKQ49611.1]
GH73 (1): FOC81_15100 (FlgJ) [QKQ47948.1]
GH102 (1): FOC81_26325 [QKQ50033.1]
GH103 (3): FOC81_20280 [QKQ48899.1]; FOC81_07720 [QKQ46588.1]; FOC81_20135 (MltB) [QKQ48873.1]
GHnc (4): FOC81_29040 [QKQ50540.1]; FOC81_06960 [QKQ46439.1]; FOC81_29840 [QKQ50695.1]; FOC81_14695 (MltG) [QKQ47871.1]
GT2 (10): FOC81_17155 (PgaC) [QKQ48326.1]; FOC81_06705 [QKQ51191.1]; FOC81_17040 [QKQ48303.1]; FOC81_12330 [QKQ51256.1]; FOC81_29060 [QKQ50544.1]; FOC81_24550 [QKQ49696.1]; FOC81_23340 [QKQ49483.1]; FOC81_10925 [QKQ47178.1]; FOC81_18750 [QKQ48618.1]; FOC81_06690 [QKQ46388.1]
GT4 (15): FOC81_29150 [QKQ50561.1]; FOC81_29095 [QKQ50551.1]; FOC81_06680 [QKQ46386.1]; FOC81_18745 [QKQ48617.1]; FOC81_26655 [QKQ50093.1]; FOC81_01100 [QKQ45389.1]; FOC81_06695 [QKQ46389.1]; FOC81_01120 [QKQ45393.1]; FOC81_12350 [QKQ47441.1]; FOC81_01115 [QKQ45392.1]; FOC81_18760 [QKQ48620.1]; FOC81_26860 [QKQ50130.1]; FOC81_29425 [QKQ50614.1]; FOC81_18735 [QKQ48615.1]; FOC81_01110 [QKQ45391.1]
GT5 (1): FOC81_12840 (GlgA) [QKQ47530.1]
GT9 (2): FOC81_18715 [QKQ48611.1]; FOC81_29190 (WaaC) [QKQ50569.1]
GT19 (1): FOC81_14805 (LpxB) [QKQ47892.1]
GT28 (1): FOC81_24165 (MurG) [QKQ49636.1]
GT30 (1): FOC81_29195 [QKQ50570.1]
GT41 (1): FOC81_15250 [QKQ47975.1]
GT51 (4): FOC81_25220 (MtgA) [QKQ49821.1]; FOC81_08460 (PbpC) [QKQ46723.1]; FOC81_28795 [QKQ50494.1]; FOC81_17175 [QKQ48330.1]
GT73 (2): FOC81_18600 [QKQ48595.1]; FOC81_26660 [QKQ50094.1]
GT104 (1): FOC81_06850 (EarP) [QKQ46418.1]
GT107+GT107 (1): FOC81_12365 [QKQ47443.1]
GT119 (2): FOC81_24170 (FtsW) [QKQ49637.1]; FOC81_29775 (RodA) [QKQ50683.1]
GT121 (1): FOC81_22720 [QKQ49367.1]
GT133 (1): FOC81_29170 [QKQ50565.1]
CE4 (2): FOC81_27375 [QKQ50230.1]; FOC81_20480 (PuuE) [QKQ48936.1]
CE4+GH153 (1): FOC81_17150 (PgaB) [QKQ48325.1]
CE11 (1): FOC81_24135 [QKQ49630.1]
CBM48+GH13 (3): FOC81_12825 (GlgB) [QKQ47527.1]; FOC81_12820 (GlgX) [QKQ47526.1]; FOC81_12815 (TreZ) [QKQ47525.1]
CBM50 (3): FOC81_02650 [QKQ51137.1]; FOC81_00285 (LysM) [QKQ45232.1]; FOC81_11815 [QKQ47344.1]